CTP biosynthesis via de novo pathway in Oreocharis arfaki

Class: Pyrimidine metabolism. Proteins placed by automatic annotation (unreviewed entries).

Sub-pathway: CTP from UDP
Step 2 of 2: CTP synthase (glutamine hydrolyzing) (EC 6.3.4.2). Genes: Ctps1 (OREARF_R14430, A0A7K6K6N8), Ctps2 (OREARF_R02957, A0A7K6KHX0)
  UTP + L-glutamine + ATP + H2O = CTP + L-glutamate + ADP + phosphate + 2 H(+) [RHEA:26426]
